Thiamine diphosphate biosynthesis in Aquamicrobium defluvii

Class: Cofactor biosynthesis. Proteins placed by automatic annotation (unreviewed entries).

Sub-pathway: 4-methyl-5-(2-phosphoethyl)-thiazole from 5-(2-hydroxyethyl)-4-methylthiazole
Step 1 of 1: hydroxyethylthiazole kinase (EC 2.7.1.50). Genes: DES43_10654 (A0A011TCG1)
  5-(2-hydroxyethyl)-4-methylthiazole + ATP = 4-methyl-5-(2-phosphooxyethyl)-thiazole + ADP + H(+) [RHEA:24212]

Sub-pathway: thiamine phosphate from 4-amino-2-methyl-5-diphosphomethylpyrimidine and 4-methyl-5-(2-phosphoethyl)-thiazole
Step 1 of 1: thiamine phosphate synthase (EC 2.5.1.3). Genes: thiE (DES43_10655, A0A011VLM5)
  4-methyl-5-(2-phosphooxyethyl)-thiazole + 4-amino-2-methyl-5-(diphosphooxymethyl)pyrimidine + H(+) = thiamine phosphate + diphosphate [RHEA:22328]
  2-(2-carboxy-4-methylthiazol-5-yl)ethyl phosphate + 4-amino-2-methyl-5-(diphosphooxymethyl)pyrimidine + 2 H(+) = thiamine phosphate + CO2 + diphosphate [RHEA:47848]
  2-[(2R,5Z)-2-carboxy-4-methylthiazol-5(2H)-ylidene]ethyl phosphate + 4-amino-2-methyl-5-(diphosphooxymethyl)pyrimidine + 2 H(+) = thiamine phosphate + CO2 + diphosphate [RHEA:47844]

Not placed at a step:
Member: aminopyrimidine aminohydrolase (EC 3.5.99.2). Genes: DES43_1454 (A0A4V3DJN5)
  4-amino-5-aminomethyl-2-methylpyrimidine + H2O = 4-amino-5-hydroxymethyl-2-methylpyrimidine + NH4(+) [RHEA:31799]
  thiamine + H2O = 5-(2-hydroxyethyl)-4-methylthiazole + 4-amino-5-hydroxymethyl-2-methylpyrimidine + H(+) [RHEA:17509]
Other members. Genes: DES43_10656 (A0A011UST6), DES43_1452 (A0A4R6Y519)
